Organism: Spiroplasma corruscae. Proteins placed by automatic annotation (unreviewed entries).

Sub-pathway: acetyl-CoA from acetate
Step 1 of 2: acetate kinase (EC 2.7.2.1). Genes: ackA (SCORR_v1c10050, A0A222EQH6)
  acetate + ATP = acetyl phosphate + ADP [RHEA:11352]

Pathway: acetyl-CoA biosynthesis (metabolic intermediate biosynthesis) in Spiroplasma corruscae.
